Organism: Cucumis sativus
Source: MapMan bin assignment (MapMan store resource 536)

Genes assigned to this bin (1):
- csav3_5g013130

MapMan bin: Cell wall organisation > sporopollenin > biosynthesis > transcriptional regulator (MS1)
Identifier: 21.8.1.1
Parent bin: Cell wall organisation > sporopollenin > biosynthesis
